# beta-Alanine metabolism - Iodobacter ciconiae
KEGG pathway iod00410
Organism: Iodobacter ciconiae (Prokaryotes > Bacteria > Betaproteobacteria > Iodobacter)
The steps and any description are KEGG's general ones. This genome's genes are matched to them by orthology.
Class: Metabolism > Metabolism of other amino acids

## Reactions
* beta-Alanine <=> 3-Oxopropanoate. beta-Alanine + 2-Oxoglutarate <=> 3-Oxopropanoate + L-Glutamate (R00908, EC 2.6.1.19). Catalysed by 4-aminobutyrate aminotransferase: gabT (EJO50_12020).
* beta-Alanine => Pantothenate. ATP + (R)-Pantoate + beta-Alanine <=> AMP + Diphosphate + Pantothenate (R02473, EC 6.3.2.1). Catalysed by pantoate--beta-alanine ligase: EJO50_10175.
* L-Aspartate => beta-Alanine. L-Aspartate <=> beta-Alanine + CO2 (R00489, EC 4.1.1.11). Catalysed by aspartate 1-decarboxylase: EJO50_10070.
